Organism: [Eubacterium] siraeum DSM 15702. Proteins placed by automatic annotation (unreviewed entries).

Sub-pathway: glycine from L-serine
Step 1 of 1: glycine hydroxymethyltransferase (EC 2.1.2.1). Genes: glyA (EUBSIR_00870, B0MM21)
  (6R)-5,10-methylene-5,6,7,8-tetrahydrofolate + glycine + H2O = (6S)-5,6,7,8-tetrahydrofolate + L-serine [RHEA:15481]

Pathway: glycine biosynthesis (amino-acid biosynthesis) in [Eubacterium] siraeum DSM 15702.
